Starch and sucrose metabolism in unclassified Lachnospiraceae (metagenomic species pangenome msp_0077)
Subsystem of Gut microbiome atlas model msp_0077, a genome-scale metabolic model of unclassified Lachnospiraceae (metagenomic species pangenome msp_0077). It holds 24 reactions.
The model file names no subsystems; reactions are grouped by the subsystem or pathway that their identifiers have in BiGG, VMH, KEGG or MetaCyc, so a group may be only a fragment of its pathway.

1. beta-D-Glucoside glucohydrolase, EC 3.2.1.21
   H2O + CELB -> 2 beta-D-Glucose  (cytosol)

2. 1,4-beta-D-Glucan glucohydrolase, EC 3.2.1.74, 3.2.1.21
   H2O + CELB -> 2 D-Glucose  (cytosol)

3. Cellobiose:orthophosphate alpha-D-glucosyltransferase, EC 2.4.1.20
   Phosphate + H+ + CELB <-> D-Glucose + Glucose-1-phosphate  (cytosol)

4. Maltose:orthophosphate 1-beta-D-glucosyltransferase, EC 2.4.1.8
   Phosphate + H+ + Maltose <-> D-Glucose + beta-D-Glucose 1-phosphate  (cytosol)

5. alpha,alpha-Trehalose:orthophosphate beta-D-glucosyltransferase, EC 2.4.1.64
   Phosphate + H+ + TRHL <-> D-Glucose + beta-D-Glucose 1-phosphate  (cytosol)

6. Amylomaltase (maltotriose), EC 2.4.1.25
   Maltose + Amylotriose <-> D-Glucose + Maltotetraose  (cytosol)

7. Amylomaltase (maltotetraose), EC 2.4.1.25
   Maltose + Maltotetraose <-> D-Glucose + Maltopentaose  (cytosol)

8. Amylomaltase (maltopentaose), EC 2.4.1.25
   Maltose + Maltopentaose <-> D-Glucose + Maltohexaose  (cytosol)

9. beta-D-Glucose 1-phosphate 1,6-phosphomutase, EC 5.4.2.6
   beta-D-Glucose 1-phosphate <-> beta-D-Glucose 6-phosphate  (cytosol)

10. ATP:alpha-D-glucose-1-phosphate adenyltransferase, EC 2.7.7.27
   ATP + Glucose-1-phosphate <-> PPi + ADPglucose  (cytosol)

11. CTP:D-glucose-1-phosphate cytidylyltransferase, EC 2.7.7.33
   CTP + Glucose-1-phosphate <-> PPi + CDP-glucose  (cytosol)

12. 1,4-alpha-D-Glucan:orthophosphate alpha-D-glucosyltransferase, EC 2.4.1.1
   Phosphate + H+ + Starch <-> Glucose-1-phosphate + Amylose  (cytosol)

13. UDP-D-glucuronate carboxy-lyase, EC 4.1.1.35
   H+ + UDPglucuronate <-> CO2 + UDP-xylose  (cytosol)

14. UDPglucuronate 4-epimerase, EC 5.1.3.6
   UDPglucuronate <-> UDPgalacturonate  (cytosol)

15. Sucrose 6-phosphate fructohydrolase, EC 3.2.1.26
   H2O + 6-Phosphosucrose -> D-glucose-6-phosphate + D-Fructose  (cytosol)

16. Dextrin 6-alpha-D-glucanohydrolase, EC 3.2.1.33
   H2O + Starch -> D-Glucose + Amylose  (cytosol)

17. Cyclomaltodextrin dextrin-hydrolase (decyclizing), EC 3.2.1.54
   H2O + Cyclomaltodextrin -> Maltodextrin  (cytosol)

18. D-Glucoside glucohydrolase, EC 3.2.1.21
   H2O + D-Glucoside -> D-Glucose + ROH  (cytosol)

19. rxn11965, EC 2.7.1.69
   H+ + TRHL + Protein N-pros-phosphohistidine -> Trehalose 6-phosphate + Protein histidine  (cytosol)

20. alpha,alpha-Trehalose-6-phosphate phosphoglucohydrolase, EC 3.2.1.122, 3.2.1.93
   H2O + Trehalose 6-phosphate -> D-Glucose + D-glucose-6-phosphate  (cytosol)

21. 1,4-alpha-D-Glucan maltohydrolase, EC 3.2.1.2
   Starch -> 4 D-Glucose + Maltose  (cytosol)

22. alpha-D-Glucoside glucohydrolase, EC 3.2.1.20
   H2O + Maltose -> 2 D-Glucose  (cytosol)

23. Protein-N(pai)-phosphohistidine:sugar N(pai)-phosphotransferase, EC 2.7.1.69
   H+ + Maltose + Protein N-pros-phosphohistidine -> maltose-6-phosphate + Protein histidine  (cytosol)

24. Maltose-6'-phosphate 6-phosphoglucohydrolase, EC 3.2.1.122
   H2O + maltose-6-phosphate -> D-Glucose + D-glucose-6-phosphate  (cytosol)